A KEGG organism pathway
Organism: Nitrospira moscoviensis (Prokaryotes > Bacteria > Nitrospirota > Nitrospira)
The steps and any description are KEGG's general ones. This genome's genes are matched to them by orthology.

[Reaction sequence 1]
1) alpha-D-Glucose => alpha-D-Glucose 6-phosphate. ATP + alpha-D-Glucose <=> ADP + alpha-D-Glucose 6-phosphate (R01786, EC 2.7.1.2). Catalysed by glucokinase: glk (NITMOv2_0273). Alternatively: Polyphosphate + alpha-D-Glucose <=> Polyphosphate + alpha-D-Glucose 6-phosphate (R02189, EC 2.7.1.63). Catalysed by polyphosphate glucokinase: ppgK (NITMOv2_4314).
2) alpha-D-Glucose 6-phosphate <=> D-Fructose 6-phosphate (R13199, EC 5.3.1.9). Catalysed by glucose-6-phosphate isomerase: NITMOv2_0275.
3) D-Fructose 6-phosphate => D-Fructose 1,6-bisphosphate. ATP + D-Fructose 6-phosphate <=> ADP + D-Fructose 1,6-bisphosphate (R00756, EC 2.7.1.11). Catalysed by 6-phosphofructokinase 1: NITMOv2_1057; ATP-dependent phosphofructokinase / diphosphate-dependent phosphofructokinase: NITMOv2_3820.
4) D-Fructose 1,6-bisphosphate <=> Glycerone phosphate + D-Glyceraldehyde 3-phosphate (R01068, EC 4.1.2.13). Catalysed by fructose-bisphosphate aldolase, class I: fbaB (NITMOv2_3473).
5) Glycerone phosphate <=> D-Glyceraldehyde 3-phosphate. D-Glyceraldehyde 3-phosphate <=> Glycerone phosphate (R01015, EC 5.3.1.1). Catalysed by triosephosphate isomerase (TIM): tpiA (NITMOv2_0982).
6) D-Glyceraldehyde 3-phosphate <=> 3-Phospho-D-glyceroyl phosphate. D-Glyceraldehyde 3-phosphate + Orthophosphate + NAD+ <=> 3-Phospho-D-glyceroyl phosphate + NADH + H+ (R01061, EC 1.2.1.12). Catalysed by glyceraldehyde 3-phosphate dehydrogenase (phosphorylating): gapA (NITMOv2_0984), gapA (NITMOv2_2655).
7) 3-Phospho-D-glyceroyl phosphate <=> 3-Phospho-D-glycerate. ATP + 3-Phospho-D-glycerate <=> ADP + 3-Phospho-D-glyceroyl phosphate (R01512, EC 2.7.2.3). Catalysed by phosphoglycerate kinase: pgk (NITMOv2_0983).
8) 3-Phospho-D-glycerate <=> 2-Phospho-D-glycerate. 2-Phospho-D-glycerate <=> 3-Phospho-D-glycerate (R01518, EC 5.4.2.11, 5.4.2.12). Catalysed by 2,3-bisphosphoglycerate-dependent phosphoglycerate mutase: gpmA (NITMOv2_0395); 2,3-bisphosphoglycerate-independent phosphoglycerate mutase: apgM (NITMOv2_4466).
9) 2-Phospho-D-glycerate <=> Phosphoenolpyruvate. 2-Phospho-D-glycerate <=> Phosphoenolpyruvate + H2O (R00658, EC 4.2.1.11). Catalysed by enolase 1/2/3: eno (NITMOv2_3428).
10) Phosphoenolpyruvate => Pyruvate. ATP + Pyruvate <=> ADP + Phosphoenolpyruvate (R00200, EC 2.7.1.40). Catalysed by pyruvate kinase: pykA (NITMOv2_1056), pyk (NITMOv2_4606).

[Reaction sequence 2]
1) Pyruvate + Thiamin diphosphate => 2-(alpha-Hydroxyethyl)thiamine diphosphate. Pyruvate + Thiamin diphosphate <=> 2-(alpha-Hydroxyethyl)thiamine diphosphate + CO2 (R00014, EC 1.2.4.1). Catalysed by pyruvate dehydrogenase E1 component: pdhA (NITMOv2_4048).
2) 2-(alpha-Hydroxyethyl)thiamine diphosphate + Enzyme N6-(lipoyl)lysine <=> [Dihydrolipoyllysine-residue acetyltransferase] S-acetyldihydrolipoyllysine + Thiamin diphosphate (R03270, EC 1.2.4.1). Catalysed by pyruvate dehydrogenase E1 component: pdhA.
3) [Dihydrolipoyllysine-residue acetyltransferase] S-acetyldihydrolipoyllysine <=> Acetyl-CoA + Enzyme N6-(dihydrolipoyl)lysine. Acetyl-CoA + Enzyme N6-(dihydrolipoyl)lysine <=> CoA + [Dihydrolipoyllysine-residue acetyltransferase] S-acetyldihydrolipoyllysine (R02569, EC 2.3.1.12). Catalysed by pyruvate dehydrogenase E2 component (dihydrolipoyllysine-residue acetyltransferase): aceF (NITMOv2_4049).
Alternative to steps 1-3: Pyruvate => Acetyl-CoA. Pyruvate + CoA + NAD+ <=> Acetyl-CoA + CO2 + NADH + H+ (R00209, EC 1.2.1.104). Catalysed by pyruvate dehydrogenase E1 component: pdhA; dihydrolipoyl dehydrogenase: lpd (NITMOv2_1820), lpd (NITMOv2_4051); pyruvate dehydrogenase E2 component (dihydrolipoyllysine-residue acetyltransferase): aceF. Alternatively: 2 Reduced ferredoxin + Acetyl-CoA + CO2 + 2 H+ <=> 2 Oxidized ferredoxin + Pyruvate + CoA (R01196, EC 1.2.7.1). Catalysed by pyruvate ferredoxin oxidoreductase alpha subunit: forA (NITMOv2_0682), porA (NITMOv2_0814); pyruvate ferredoxin oxidoreductase beta subunit: forB (NITMOv2_0678), porB (NITMOv2_0813), forB (NITMOv2_1906); pyruvate ferredoxin oxidoreductase delta subunit: porE (NITMOv2_0811); pyruvate ferredoxin oxidoreductase gamma subunit: forC (NITMOv2_0679), porC (NITMOv2_0812).
4) Enzyme N6-(dihydrolipoyl)lysine <=> Enzyme N6-(lipoyl)lysine. Enzyme N6-(dihydrolipoyl)lysine + NAD+ <=> Enzyme N6-(lipoyl)lysine + NADH + H+ (R07618, EC 1.8.1.4). Catalysed by dihydrolipoyl dehydrogenase: lpd.

[Further reactions]
D-Fructose 1,6-bisphosphate => D-Fructose 6-phosphate. D-Fructose 1,6-bisphosphate + H2O <=> D-Fructose 6-phosphate + Orthophosphate (R00762, EC 3.1.3.11). Catalysed by fructose-1,6-bisphosphatase I: fbp (NITMOv2_3474).
alpha-D-Glucose <=> beta-D-Glucose (R01602, EC 5.1.3.3). Catalysed by aldose 1-epimerase: NITMOv2_4372.
beta-D-Glucose => beta-D-Glucose 6-phosphate. ATP + beta-D-Glucose <=> ADP + beta-D-Glucose 6-phosphate (R01600, EC 2.7.1.2). Catalysed by glucokinase: glk.
beta-D-Glucose => beta-D-Glucose 6-phosphate. Polyphosphate + beta-D-Glucose <=> Polyphosphate + beta-D-Glucose 6-phosphate (R02187, EC 2.7.1.63). Catalysed by polyphosphate glucokinase: ppgK.
alpha-D-Glucose 6-phosphate <=> beta-D-Glucose 6-phosphate (R02739, EC 5.3.1.9). Catalysed by glucose-6-phosphate isomerase: NITMOv2_0275.
alpha-D-Glucose 6-phosphate <=> beta-D-Fructose 6-phosphate (R02740, EC 5.3.1.9). Catalysed by glucose-6-phosphate isomerase: NITMOv2_0275.
D-Fructose 6-phosphate <=> D-Fructose 1,6-bisphosphate. Diphosphate + D-Fructose 6-phosphate <=> Orthophosphate + D-Fructose 1,6-bisphosphate (R00764, EC 2.7.1.90). Catalysed by ATP-dependent phosphofructokinase / diphosphate-dependent phosphofructokinase: NITMOv2_3820.
Pyruvate <=> Phosphoenolpyruvate. ATP + Pyruvate + Orthophosphate <=> AMP + Phosphoenolpyruvate + Diphosphate (R00206, EC 2.7.9.1). Catalysed by pyruvate, orthophosphate dikinase: ppdK (NITMOv2_3191).
Acetate => Acetyl-CoA. ATP + Acetate + CoA <=> AMP + Diphosphate + Acetyl-CoA (R00235, EC 6.2.1.1). Catalysed by acetyl-CoA synthetase: acsA (NITMOv2_3181).
Ethanol <=> Acetaldehyde. Ethanol + NADP+ <=> Acetaldehyde + NADPH + H+ (R00746, EC 1.1.1.2). Catalysed by alcohol dehydrogenase (NADP+): adhC (NITMOv2_4313).
Ethanol <=> Acetaldehyde. Ethanol + NAD+ <=> Acetaldehyde + NADH + H+ (R00754, EC 1.1.1.1). Catalysed by alcohol dehydrogenase, propanol-preferring: adh (NITMOv2_4543).
D-Glucose 1-phosphate <=> alpha-D-Glucose 6-phosphate (R00959, EC 5.4.2.2). Catalysed by phosphoglucomutase: pgm (NITMOv2_2060); phosphomannomutase / phosphoglucomutase: manB_pgm (NITMOv2_3476).
Ethanol <=> Acetaldehyde. Ethanol + 2 Ferricytochrome c <=> 2 Ferrocytochrome c + Acetaldehyde + 2 H+ (R05198, EC 1.1.2.8). Catalysed by alcohol dehydrogenase (cytochrome c): adh (NITMOv2_2763).

This pathway is Glycolysis / Gluconeogenesis - Nitrospira moscoviensis.
KEGG pathway nmv00010
Class: Metabolism > Carbohydrate metabolism

[Modules complete in this genome]
Glycolysis, core module involving three-carbon compounds (M00002)
Glycolysis (Embden-Meyerhof pathway), glucose => pyruvate (M00001)
Pyruvate oxidation, pyruvate => acetyl-CoA (M00307)
